Oxidative Phosphorylation in Marinobacter daqiaonensis CGMCC 1 9167
Subsystem of EMBL GEMs Marinobacter daqiaonensis CGMCC 1 9167, a genome-scale metabolic model of Marinobacter daqiaonensis CGMCC 1 9167. It holds 30 reactions and 61 genes.
The model file names no subsystems; reactions are grouped by the subsystem or pathway that their identifiers have in BiGG, VMH, KEGG or MetaCyc, so a group may be only a fragment of its pathway.

- ADP [cytosol] + Phosphate [cytosol] + 4 H+ [periplasm] → ATP [cytosol] + 3 H+ [cytosol] + H2O [cytosol]. ATP synthase (four protons for one ATP) (periplasm) (EC 3.6.3.14), encoded by WP_092012068.1 and WP_092012071.1 and WP_092012074.1 and WP_092012077.1 and WP_092012080.1 and WP_092012083.1 and WP_092012086.1 and WP_092012089.1.
- ATP [cytosol] + H2O [cytosol] + Calcium [extracellular space] → ADP [cytosol] + Calcium [cytosol] + H+ [cytosol] + Phosphate [cytosol]. Calcium transport via ABC system (EC 3.6.3.8), encoded by WP_092010365.1.
- 2 H+ [cytosol] + 0.5 O2 [cytosol] + Ubiquinol-8 [cytosol] → H2O [cytosol] + Ubiquinone-8 [cytosol] + 2 H+ [periplasm]. Cytochrome oxidase bd (ubiquinol-8: 2 protons) (periplasm), encoded by WP_092008662.1 and WP_092008663.1.
- Glycerol 3-phosphate + Ubiquinone-8 → Dihydroxyacetone phosphate + Ubiquinol-8 in the cytosol. Glycerol-3-phosphate dehydrogenase (ubiquinone-8), encoded by WP_092014005.1.
- Ubiquinone-8 [cytosol] + D-Glucose [periplasm] + H2O [periplasm] → Ubiquinol-8 [cytosol] + D-Gluconate [periplasm] + H+ [periplasm]. Glucose dehydrogenase (ubiquinone-8 as acceptor) (periplasm), encoded by WP_092014325.1.
- L-Lactate + Ubiquinone-8 → Pyruvate + Ubiquinol-8 in the cytosol. L-Lactate dehydrogenase (ubiquinone) (EC 1.1.2.3), encoded by WP_092010006.1 and WP_092010007.1 and WP_092010008.1.
- 4 H+ [cytosol] + NADH [cytosol] + Ubiquinone-8 [cytosol] → NAD+ [cytosol] + Ubiquinol-8 [cytosol] + 3 H+ [periplasm]. NADH dehydrogenase (ubiquinone-8 & 3 protons) (periplasm) (EC 1.6.5.3), encoded by WP_092012179.1 and WP_092012181.1 and WP_092012184.1 and WP_092012187.1 and WP_092012190.1 and WP_092012193.1 and WP_092012197.1 and WP_092012200.1 and WP_092012203.1 and WP_092012205.1 and WP_092012208.1 and WP_092012211.1 and WP_092012214.1.
- H+ + NADH + Ubiquinone-8 → NAD+ + Ubiquinol-8 in the cytosol. NADH dehydrogenase (ubiquinone-8 ), encoded by WP_092012463.1.
- H+ + NADPH + Ubiquinone-8 → NADP+ + Ubiquinol-8 in the cytosol. NADPH Quinone Reductase (Ubiquinone-8), encoded by WP_092010182.1 or WP_092013579.1 or WP_092016080.1.
- NAD+ + NADPH → NADH + NADP+ in the cytosol. NAD transhydrogenase (EC 1.6.1.3), encoded by WP_092009217.1 or (WP_092014408.1 and WP_092014410.1).
- 2 H+ [cytosol] + Nitrate [cytosol] + Ubiquinol-8 [cytosol] → H2O [cytosol] + Nitrite [cytosol] + Ubiquinone-8 [cytosol] + 2 H+ [extracellular space]. Nitrate reductase (Ubiquinol-8), encoded by WP_092010116.1 and WP_092010118.1 and WP_092010120.1 and WP_092010122.1.
- 5 H+ + 3 NADH + Nitrite → 2 H2O + 3 NAD+ + Ammonium in the cytosol. Nitrite Reductase (NADH) (EC 1.7.1.4), encoded by WP_092012601.1 and WP_092012604.1.
- 2 H+ [cytosol] + Nitrate [cytosol] + Ubiquinol-8 [cytosol] → H2O [cytosol] + Nitrite [cytosol] + Ubiquinone-8 [cytosol] + 2 H+ [periplasm]. Nitrate reductase (Ubiquinol-8) (periplasm), encoded by WP_092010116.1 and WP_092010118.1 and WP_092010120.1 and WP_092010122.1.
- H+ + NADPH + Ubiquinone → NADP+ + Ubiquinol in the cytosol. QRr, encoded by WP_092012668.1.
- Ubiquinone-8 + Succinate → Fumarate + Ubiquinol-8 in the cytosol. Succinate dehydrogenase (irreversible), encoded by WP_092008506.1 and WP_092008507.1 and WP_092008508.1 and WP_092008509.1.
- NADH [cytosol] + NADP+ [cytosol] + 2 H+ [extracellular space] → 2 H+ [cytosol] + NAD+ [cytosol] + NADPH [cytosol]. NAD(P) transhydrogenase (EC 1.6.1.1), encoded by WP_092014408.1 and WP_092014410.1.
- NADH [cytosol] + NADP+ [cytosol] + 2 H+ [periplasm] → 2 H+ [cytosol] + NAD+ [cytosol] + NADPH [cytosol]. NAD(P) transhydrogenase (periplasm) (EC 1.6.1.1), encoded by WP_092014408.1 and WP_092014410.1.
- H+ + NADPH + Oxidized thioredoxin → NADP+ + Reduced thioredoxin in the cytosol. Thioredoxin reductase (NADPH) (EC 1.8.1.9), encoded by WP_092008973.1 or WP_092009928.1 or WP_092011895.1 or WP_092015229.1 or (WP_092008973.1 and WP_092010453.1) or (WP_092008973.1 and WP_092010928.1) or (WP_092008973.1 and WP_092015229.1).
- 0.5 O2 + 2 Ferrocytochrome c C42H53FeN8O6S2 → H2O + 2 Ferricytochrome c in the cytosol. CYO1b, encoded by WP_092012315.1 and WP_092012318.1 and WP_092012321.1 and WP_092012324.1.
- 2 H+ [cytosol] + Ubiquinol-8 [cytosol] + 2 Ferricytochrome c [cytosol] → Ubiquinone-8 [cytosol] + 2 H+ [periplasm] + 2 Ferrocytochrome c C42H53FeN8O6S2 [cytosol]. CYO1 KT, encoded by WP_092013775.1 and WP_092013777.1 and WP_092013780.1.
- 2-Demethylmenaquinol 8 [cytosol] + Dimethyl sulfoxide [extracellular space] → 2-Demethylmenaquinone 8 [cytosol] + Dimethyl sulfide [extracellular space] + H2O [extracellular space]. Dimethyl sulfoxide reductase (Demethylmenaquinol 8), no gene assigned.
- 2-Demethylmenaquinone 8 [cytosol] + 4 H+ [cytosol] + NADH [cytosol] → 2-Demethylmenaquinol 8 [cytosol] + NAD+ [cytosol] + 3 H+ [periplasm]. NADH dehydrogenase (demethylmenaquinone-8 & 3 protons) (periplasm) (EC 1.6.5.3), encoded by WP_092012179.1 and WP_092012181.1 and WP_092012184.1 and WP_092012187.1 and WP_092012190.1 and WP_092012193.1 and WP_092012197.1 and WP_092012200.1 and WP_092012203.1 and WP_092012205.1 and WP_092012208.1 and WP_092012211.1 and WP_092012214.1.
- 2-Demethylmenaquinol 8 [cytosol] + Tetrathionate [periplasm] → 2-Demethylmenaquinone 8 [cytosol] + 2 H+ [periplasm] + 2 Thiosulfate [periplasm]. Tetrathionate Dehydrogenase Demethylmenaquinol 8 periplasm, no gene assigned.
- 2-Demethylmenaquinone 8 + H+ + NADH → 2-Demethylmenaquinol 8 + NAD+ in the cytosol. NADH dehydrogenase (demethylmenaquinone-8 & 0 protons), encoded by WP_092012463.1.
- L-Lactate + Menaquinone 8 → Menaquinol 8 + Pyruvate in the cytosol. L-Lactate dehydrogenase (menaquinone) (EC 1.1.2.3), encoded by WP_092010006.1 and WP_092010007.1 and WP_092010008.1.
- 2 H+ [cytosol] + Menaquinol 8 [cytosol] + Nitrate [cytosol] → H2O [cytosol] + Menaquinone 8 [cytosol] + Nitrite [cytosol] + 2 H+ [extracellular space]. Nitrate reductase (Menaquinol-8), encoded by WP_092010116.1 and WP_092010118.1 and WP_092010120.1 and WP_092010122.1.
- H+ + Menaquinone 8 + NADH → Menaquinol 8 + NAD+ in the cytosol. NADH dehydrogenase (menaquinone-8 & 0 protons), encoded by WP_092012463.1 or WP_092015220.1.
- 2 H+ [cytosol] + Menaquinol 8 [cytosol] + Nitrate [cytosol] → H2O [cytosol] + Menaquinone 8 [cytosol] + Nitrite [cytosol] + 2 H+ [periplasm]. Nitrate reductase (Menaquinol-8) (periplasm), encoded by WP_092010116.1 and WP_092010118.1 and WP_092010120.1 and WP_092010122.1.
- 4 H+ [cytosol] + Menaquinone 8 [cytosol] + NADH [cytosol] → Menaquinol 8 [cytosol] + NAD+ [cytosol] + 3 H+ [periplasm]. NADH dehydrogenase (menaquinone-8 & 3 protons) (periplasm) (EC 1.6.5.3), encoded by WP_092012179.1 and WP_092012181.1 and WP_092012184.1 and WP_092012187.1 and WP_092012190.1 and WP_092012193.1 and WP_092012197.1 and WP_092012200.1 and WP_092012203.1 and WP_092012205.1 and WP_092012208.1 and WP_092012211.1 and WP_092012214.1.
- H+ + Menaquinone 8 + NADPH → Menaquinol 8 + NADP+ in the cytosol. NADPH Quinone Reductase (Menaquinone-8), encoded by WP_092013579.1 or WP_092015220.1.